PAFAH1B1 copy number variation
Organism: Gallus gallus. WikiPathways WP5409.
This pathway was inferred from Homo sapiens pathway WP5409.gpml (WP5409_r134420) with a 91.0% conversion rate.
Classified as: disease pathway; Miller-Dieker lissencephaly syndrome

PAFAH1B1 located on chromosome 17p13.3 (exact position chr17:2496923-2588909, GRCh37, position from Kirov et al. 2014 10.1016/j.biopsych.2013.07.022) is responsible for the rare genetic disorder Miller-Dieker syndrome (MIM # 247200). The most common symptom is lisencephaly causing severe intellectual disability, cardiac and facial dysmorphic features. The protein is part of the type I platelet-activating factor acetylhydrolase and involved in stabilising dynein binding to microtubules.

Interactions (the order is not curated; it follows the arrows of the diagram):
1. PAFAH1B1 binds NDEL1 (PMID 12796778, 11163260)
2. PAFAH1B1 binds PAFAH1B3:PAFAH1B2:PAFAH1B1 complex (PMID 10727864)
3. PAFAH1B1 stimulates DYNC1H1 (PMID 11889140)
4. PAFAH1B1 stimulates VLDLR (PMID 17330141)
5. PAFAH1B1 stimulates CLIP1 (PMID 11940666)
6. PAFAH1B1 binds NUDC (PMID 9601647)
7. PAFAH1B1 binds DCX (PMID 11001923)
8. NDEL1 binds DYNC1H1 (PMID 11163260)
9. DYNC1H1 binds TUBA1A (stimulated by CLIP1; PMID 11940666)
10. PAFAH1B3:PAFAH1B2:PAFAH1B1 complex stimulates Platelet-activating factor
11. VLDLR stimulates RELN (PMID 17330141)
12. NUDC binds TUBA1A (PMID 9601647)
13. DCX binds TUBA1A (PMID 11001923)

Genes and proteins (10): PAFAH1B2, DYNC1H1, RELN, CLIP1, DCX, NUDC, TUBA1A, NDEL1, PAFAH1B1, VLDLR

Metabolites: Platelet-activating factor (ChEBI 44811)

Diagram labels: Type I platelet-activating factor acetylhydrolase
References:
- Sweeney KJ et al. (2000) Lissencephaly associated mutations suggest a requirement for the PAFAH1B heterotrimeric complex in brain development. Mech Dev. PMID 10727864
- Caspi M et al. (2000) Interaction between LIS1 and doublecortin, two lissencephaly gene products. Hum Mol Genet. PMID 11001923
- Toyo-oka K et al. (2003) 14-3-3epsilon is important for neuronal migration by binding to NUDEL: a molecular explanation for Miller-Dieker syndrome. Nat Genet. PMID 12796778
- Tai CY et al. (2002) Role of dynein, dynactin, and CLIP-170 interactions in LIS1 kinetochore function. J Cell Biol. PMID 11889140
- Coquelle FM et al. (2002) LIS1, CLIP-170's key to the dynein/dynactin pathway. Mol Cell Biol. PMID 11940666
- Zhang G et al. (2007) The Pafah1b complex interacts with the reelin receptor VLDLR. PLoS One. PMID 17330141
- Niethammer M et al. (2000) NUDEL is a novel Cdk5 substrate that associates with LIS1 and cytoplasmic dynein. Neuron. PMID 11163260
- Morris SM et al. (1998) The lissencephaly gene product Lis1, a protein involved in neuronal migration, interacts with a nuclear movement protein, NudC. Curr Biol. PMID 9601647